Selenocysteinyl-tRNA(Sec) biosynthesis in Silvibacterium dinghuense

Class: Aminoacyl-tRNA biosynthesis. Proteins placed by automatic annotation (unreviewed entries).

Sub-pathway: L-seryl-tRNA(Sec) from L-serine and tRNA(Sec)
Step 1 of 1: serine--tRNA ligase (EC 6.1.1.11). Genes: serS (ESZ00_02640, A0A4Q1SI41)
  tRNA(Sec) + L-serine + ATP = L-seryl-tRNA(Sec) + AMP + diphosphate + H(+) [RHEA:42580]
  tRNA(Ser) + L-serine + ATP = L-seryl-tRNA(Ser) + AMP + diphosphate + H(+) [RHEA:12292]
